AMP biosynthesis via de novo pathway in Actinomycetospora corticicola

Class: Purine metabolism. Proteins placed by automatic annotation (unreviewed entries).

Sub-pathway: AMP from IMP
Step 1 of 2: adenylosuccinate synthase (EC 6.3.4.4). Genes: purA (BJ983_004210, A0A7Y9J7C4)
  IMP + L-aspartate + GTP = N(6)-(1,2-dicarboxyethyl)-AMP + GDP + phosphate + 2 H(+) [RHEA:15753]
Step 2 of 2: adenylosuccinate lyase (EC 4.3.2.2). Genes: BJ983_004198 (A0A7Y9DZ16)
  (2S)-2-[5-amino-1-(5-phospho-beta-D-ribosyl)imidazole-4-carboxamido]succinate = 5-amino-1-(5-phospho-beta-D-ribosyl)imidazole-4-carboxamide + fumarate [RHEA:23920]
  N(6)-(1,2-dicarboxyethyl)-AMP = fumarate + AMP [RHEA:16853]
